# Pavir.1KG470100 targets (part 6 of 11)

Organism: Panicum virgatum
Source: PlantRegMap

Genes with the motif in their promoter, continued:
Pavir.5NG105000, Pavir.5NG105600, Pavir.5NG108300, Pavir.5NG108400, Pavir.5NG109000, Pavir.5NG109100, Pavir.5NG110800, Pavir.5NG110900, Pavir.5NG111400, Pavir.5NG111900, Pavir.5NG112100, Pavir.5NG112700, Pavir.5NG112900, Pavir.5NG114300, Pavir.5NG114500, Pavir.5NG115100, Pavir.5NG115200, Pavir.5NG115900, Pavir.5NG117900, Pavir.5NG118200, Pavir.5NG118300, Pavir.5NG122800, Pavir.5NG122900, Pavir.5NG123400, Pavir.5NG123900,
Pavir.5NG124200, Pavir.5NG125900, Pavir.5NG126100, Pavir.5NG126300, Pavir.5NG126400, Pavir.5NG127500, Pavir.5NG127600, Pavir.5NG129200, Pavir.5NG129500, Pavir.5NG129600, Pavir.5NG131300, Pavir.5NG131400, Pavir.5NG131600, Pavir.5NG132600, Pavir.5NG134000, Pavir.5NG134200, Pavir.5NG134400, Pavir.5NG134800, Pavir.5NG135700, Pavir.5NG136000, Pavir.5NG136200, Pavir.5NG136900, Pavir.5NG137700, Pavir.5NG139100, Pavir.5NG139800,
Pavir.5NG140600, Pavir.5NG140700, Pavir.5NG141000, Pavir.5NG141300, Pavir.5NG141600, Pavir.5NG142200, Pavir.5NG142500, Pavir.5NG143000, Pavir.5NG144000, Pavir.5NG144200, Pavir.5NG144400, Pavir.5NG145000, Pavir.5NG145100, Pavir.5NG146100, Pavir.5NG146600, Pavir.5NG146800, Pavir.5NG148200, Pavir.5NG149700, Pavir.5NG149800, Pavir.5NG150200, Pavir.5NG151800, Pavir.5NG152000, Pavir.5NG152200, Pavir.5NG152300, Pavir.5NG153700,
Pavir.5NG154600, Pavir.5NG155100, Pavir.5NG155400, Pavir.5NG155700, Pavir.5NG156300, Pavir.5NG156600, Pavir.5NG156700, Pavir.5NG157200, Pavir.5NG158400, Pavir.5NG159000, Pavir.5NG159200, Pavir.5NG159300, Pavir.5NG159600, Pavir.5NG159900, Pavir.5NG160000, Pavir.5NG160300, Pavir.5NG160400, Pavir.5NG160500, Pavir.5NG161800, Pavir.5NG163400, Pavir.5NG164100, Pavir.5NG164900, Pavir.5NG165000, Pavir.5NG165900, Pavir.5NG166100,
Pavir.5NG168000, Pavir.5NG168400, Pavir.5NG168900, Pavir.5NG171200, Pavir.5NG171500, Pavir.5NG172000, Pavir.5NG172600, Pavir.5NG174100, Pavir.5NG174500, Pavir.5NG174900, Pavir.5NG175000, Pavir.5NG175300, Pavir.5NG176600, Pavir.5NG176700, Pavir.5NG176900, Pavir.5NG177100, Pavir.5NG177200, Pavir.5NG177600, Pavir.5NG177700, Pavir.5NG179600, Pavir.5NG179900, Pavir.5NG181000, Pavir.5NG181400, Pavir.5NG181600, Pavir.5NG181700,
Pavir.5NG182000, Pavir.5NG182100, Pavir.5NG182600, Pavir.5NG182800, Pavir.5NG184400, Pavir.5NG184500, Pavir.5NG185200, Pavir.5NG185600, Pavir.5NG186300, Pavir.5NG186500, Pavir.5NG188600, Pavir.5NG189200, Pavir.5NG189400, Pavir.5NG190600, Pavir.5NG190700, Pavir.5NG190900, Pavir.5NG191400, Pavir.5NG194400, Pavir.5NG194600, Pavir.5NG195300, Pavir.5NG195800, Pavir.5NG196800, Pavir.5NG198400, Pavir.5NG198600, Pavir.5NG199500,
Pavir.5NG200000, Pavir.5NG200700, Pavir.5NG201800, Pavir.5NG201900, Pavir.5NG202000, Pavir.5NG202100, Pavir.5NG202200, Pavir.5NG202300, Pavir.5NG202900, Pavir.5NG203200, Pavir.5NG204300, Pavir.5NG205700, Pavir.5NG206700, Pavir.5NG207300, Pavir.5NG207600, Pavir.5NG208000, Pavir.5NG209200, Pavir.5NG209700, Pavir.5NG210100, Pavir.5NG210300, Pavir.5NG210700, Pavir.5NG211100, Pavir.5NG211600, Pavir.5NG212200, Pavir.5NG212300,
Pavir.5NG212900, Pavir.5NG213000, Pavir.5NG213500, Pavir.5NG214000, Pavir.5NG214100, Pavir.5NG214500, Pavir.5NG216000, Pavir.5NG218000, Pavir.5NG218100, Pavir.5NG218900, Pavir.5NG219500, Pavir.5NG219700, Pavir.5NG219800, Pavir.5NG220000, Pavir.5NG221800, Pavir.5NG222100, Pavir.5NG222500, Pavir.5NG224500, Pavir.5NG224800, Pavir.5NG224900, Pavir.5NG225000, Pavir.5NG226100, Pavir.5NG227600, Pavir.5NG227900, Pavir.5NG228100,
Pavir.5NG228200, Pavir.5NG228300, Pavir.5NG228800, Pavir.5NG230400, Pavir.5NG230600, Pavir.5NG230700, Pavir.5NG231300, Pavir.5NG231500, Pavir.5NG232300, Pavir.5NG233400, Pavir.5NG234100, Pavir.5NG234300, Pavir.5NG235500, Pavir.5NG236700, Pavir.5NG238500, Pavir.5NG238900, Pavir.5NG239800, Pavir.5NG240900, Pavir.5NG241100, Pavir.5NG241800, Pavir.5NG242400, Pavir.5NG244100, Pavir.5NG244200, Pavir.5NG244300, Pavir.5NG244400,
Pavir.5NG244600, Pavir.5NG244800, Pavir.5NG245100, Pavir.5NG245200, Pavir.5NG246200, Pavir.5NG246500, Pavir.5NG246900, Pavir.5NG247800, Pavir.5NG247900, Pavir.5NG248200, Pavir.5NG248400, Pavir.5NG248900, Pavir.5NG249600, Pavir.5NG251200, Pavir.5NG251500, Pavir.5NG251800, Pavir.5NG252100, Pavir.5NG252200, Pavir.5NG253700, Pavir.5NG255200, Pavir.5NG256000, Pavir.5NG256300, Pavir.5NG257500, Pavir.5NG257600, Pavir.5NG257800,
Pavir.5NG258100, Pavir.5NG258200, Pavir.5NG259500, Pavir.5NG261300, Pavir.5NG261900, Pavir.5NG262200, Pavir.5NG263900, Pavir.5NG264800, Pavir.5NG265600, Pavir.5NG267200, Pavir.5NG269200, Pavir.5NG269600, Pavir.5NG269700, Pavir.5NG270100, Pavir.5NG270300, Pavir.5NG270800, Pavir.5NG271600, Pavir.5NG272200, Pavir.5NG272300, Pavir.5NG272800, Pavir.5NG273500, Pavir.5NG274200, Pavir.5NG274300, Pavir.5NG274600, Pavir.5NG275700,
Pavir.5NG275800, Pavir.5NG277600, Pavir.5NG277800, Pavir.5NG278700, Pavir.5NG278800, Pavir.5NG280300, Pavir.5NG281700, Pavir.5NG282000, Pavir.5NG282200, Pavir.5NG283200, Pavir.5NG283300, Pavir.5NG284700, Pavir.5NG285500, Pavir.5NG286000, Pavir.5NG287300, Pavir.5NG288900, Pavir.5NG290700, Pavir.5NG290800, Pavir.5NG291300, Pavir.5NG292200, Pavir.5NG292900, Pavir.5NG293900, Pavir.5NG294100, Pavir.5NG294200, Pavir.5NG295400,
Pavir.5NG295900, Pavir.5NG296100, Pavir.5NG296400, Pavir.5NG297400, Pavir.5NG298200, Pavir.5NG298500, Pavir.5NG300000, Pavir.5NG300100, Pavir.5NG300400, Pavir.5NG301600, Pavir.5NG302400, Pavir.5NG302700, Pavir.5NG304600, Pavir.5NG305300, Pavir.5NG306700, Pavir.5NG309200, Pavir.5NG309300, Pavir.5NG309500, Pavir.5NG309800, Pavir.5NG311200, Pavir.5NG311300, Pavir.5NG311900, Pavir.5NG312500, Pavir.5NG314000, Pavir.5NG314900,
Pavir.5NG315100, Pavir.5NG316700, Pavir.5NG316800, Pavir.5NG317400, Pavir.5NG318300, Pavir.5NG318600, Pavir.5NG319900, Pavir.5NG321300, Pavir.5NG322200, Pavir.5NG323800, Pavir.5NG324300, Pavir.5NG324900, Pavir.5NG325000, Pavir.5NG325200, Pavir.5NG325400, Pavir.5NG325500, Pavir.5NG326200, Pavir.5NG327500, Pavir.5NG331100, Pavir.5NG331400, Pavir.5NG331500, Pavir.5NG331800, Pavir.5NG332000, Pavir.5NG332200, Pavir.5NG332600,
Pavir.5NG333000, Pavir.5NG333500, Pavir.5NG336000, Pavir.5NG336600, Pavir.5NG336800, Pavir.5NG337000, Pavir.5NG337400, Pavir.5NG337600, Pavir.5NG338000, Pavir.5NG338100, Pavir.5NG338400, Pavir.5NG338800, Pavir.5NG339800, Pavir.5NG340000, Pavir.5NG341000, Pavir.5NG341100, Pavir.5NG342200, Pavir.5NG342600, Pavir.5NG342900, Pavir.5NG343600, Pavir.5NG343900, Pavir.5NG344100, Pavir.5NG344300, Pavir.5NG344400, Pavir.5NG346700,
Pavir.5NG347100, Pavir.5NG347800, Pavir.5NG348000, Pavir.5NG348900, Pavir.5NG350600, Pavir.5NG351000, Pavir.5NG351100, Pavir.5NG351300, Pavir.5NG352400, Pavir.5NG352700, Pavir.5NG352800, Pavir.5NG354700, Pavir.5NG354800, Pavir.5NG355600, Pavir.5NG356300, Pavir.5NG358100, Pavir.5NG359500, Pavir.5NG360100, Pavir.5NG360500, Pavir.5NG360800, Pavir.5NG361100, Pavir.5NG361700, Pavir.5NG365800, Pavir.5NG366000, Pavir.5NG366400,
Pavir.5NG366800, Pavir.5NG367600, Pavir.5NG367800, Pavir.5NG368100, Pavir.5NG368200, Pavir.5NG369100, Pavir.5NG370800, Pavir.5NG371000, Pavir.5NG371400, Pavir.5NG373200, Pavir.5NG373900, Pavir.5NG375400, Pavir.5NG376100, Pavir.5NG377200, Pavir.5NG378400, Pavir.5NG378600, Pavir.5NG380300, Pavir.5NG380600, Pavir.5NG380800, Pavir.5NG381100, Pavir.5NG382900, Pavir.5NG383700, Pavir.5NG383800, Pavir.5NG384000, Pavir.5NG384900,
Pavir.5NG386500, Pavir.5NG386700, Pavir.5NG386900, Pavir.5NG387600, Pavir.5NG390000, Pavir.5NG390200, Pavir.5NG390600, Pavir.5NG390700, Pavir.5NG392300, Pavir.5NG392700, Pavir.5NG393100, Pavir.5NG393200, Pavir.5NG393300, Pavir.5NG393800, Pavir.5NG394000, Pavir.5NG394300, Pavir.5NG394400, Pavir.5NG395200, Pavir.5NG395900, Pavir.5NG396100, Pavir.5NG396300, Pavir.5NG399100, Pavir.5NG399700, Pavir.5NG400300, Pavir.5NG400900,
Pavir.5NG401800, Pavir.5NG401900, Pavir.5NG403600, Pavir.5NG405700, Pavir.5NG405800, Pavir.5NG406100, Pavir.5NG408600, Pavir.5NG408700, Pavir.5NG408900, Pavir.5NG409100, Pavir.5NG409600, Pavir.5NG411500, Pavir.5NG412100, Pavir.5NG412400, Pavir.5NG412800, Pavir.5NG413500, Pavir.5NG413700, Pavir.5NG413800, Pavir.5NG415700, Pavir.5NG416100, Pavir.5NG416400, Pavir.5NG416600, Pavir.5NG416800, Pavir.5NG416900, Pavir.5NG417000,
Pavir.5NG418600, Pavir.5NG419000, Pavir.5NG419700, Pavir.5NG419900, Pavir.5NG420400, Pavir.5NG420600, Pavir.5NG421400, Pavir.5NG421700, Pavir.5NG421900, Pavir.5NG422300, Pavir.5NG423600, Pavir.5NG423700, Pavir.5NG424500, Pavir.5NG425600, Pavir.5NG426200, Pavir.5NG426400, Pavir.5NG427400, Pavir.5NG428300, Pavir.5NG429300, Pavir.5NG429900, Pavir.5NG430000, Pavir.5NG430700, Pavir.5NG431200, Pavir.5NG431800, Pavir.5NG433300,
Pavir.5NG433900, Pavir.5NG434000, Pavir.5NG434200, Pavir.5NG434400, Pavir.5NG435700, Pavir.5NG436800, Pavir.5NG437100, Pavir.5NG437600, Pavir.5NG437900, Pavir.5NG438800, Pavir.5NG438900, Pavir.5NG439000, Pavir.5NG439200, Pavir.5NG439500, Pavir.5NG439600, Pavir.5NG439800, Pavir.5NG441000, Pavir.5NG441500, Pavir.5NG442100, Pavir.5NG442500, Pavir.5NG442700, Pavir.5NG443100, Pavir.5NG444400, Pavir.5NG444900, Pavir.5NG445100,
Pavir.5NG445200, Pavir.5NG446100, Pavir.5NG446200, Pavir.5NG447000, Pavir.5NG447400, Pavir.5NG447500, Pavir.5NG447800, Pavir.5NG451200, Pavir.5NG451300, Pavir.5NG451400, Pavir.5NG452600, Pavir.5NG453500, Pavir.5NG455200, Pavir.5NG455300, Pavir.5NG455400, Pavir.5NG456600, Pavir.5NG456900, Pavir.5NG457100, Pavir.5NG460200, Pavir.5NG460700, Pavir.5NG461900, Pavir.5NG462900, Pavir.5NG463700, Pavir.5NG464100, Pavir.5NG464400,
Pavir.5NG465000, Pavir.5NG465600, Pavir.5NG465900, Pavir.5NG466000, Pavir.5NG467000, Pavir.5NG467200, Pavir.5NG468600, Pavir.5NG468900, Pavir.5NG469300, Pavir.5NG470700, Pavir.5NG470800, Pavir.5NG471100, Pavir.5NG471400, Pavir.5NG471800, Pavir.5NG471900, Pavir.5NG472100, Pavir.5NG472800, Pavir.5NG473900, Pavir.5NG474800, Pavir.5NG476600, Pavir.5NG476800, Pavir.5NG477700, Pavir.5NG479200, Pavir.5NG479300, Pavir.5NG480400,
Pavir.5NG480600, Pavir.5NG481300, Pavir.5NG481700, Pavir.5NG482000, Pavir.5NG482300, Pavir.5NG483000, Pavir.5NG485500, Pavir.5NG487200, Pavir.5NG488000, Pavir.5NG489800, Pavir.5NG490600, Pavir.5NG490800, Pavir.5NG491300, Pavir.5NG491600, Pavir.5NG491800, Pavir.5NG492400, Pavir.5NG493200, Pavir.5NG493600, Pavir.5NG495000, Pavir.5NG495100, Pavir.5NG495900, Pavir.5NG496200, Pavir.5NG496900, Pavir.5NG497200, Pavir.5NG498100,
Pavir.5NG501600, Pavir.5NG501700, Pavir.5NG501900, Pavir.5NG502400, Pavir.5NG503300, Pavir.5NG504400, Pavir.5NG505400, Pavir.5NG506600, Pavir.5NG510000, Pavir.5NG510500, Pavir.5NG510600, Pavir.5NG511500, Pavir.5NG511600, Pavir.5NG512500, Pavir.5NG513900, Pavir.5NG515000, Pavir.5NG515500, Pavir.5NG515700, Pavir.5NG515800, Pavir.5NG516800, Pavir.5NG517100, Pavir.5NG518600, Pavir.5NG519700, Pavir.5NG520400, Pavir.5NG520500,
Pavir.5NG520600, Pavir.5NG520800, Pavir.5NG521400, Pavir.5NG521700, Pavir.5NG521800, Pavir.5NG522000, Pavir.5NG522300, Pavir.5NG523200, Pavir.5NG523300, Pavir.5NG523600, Pavir.5NG524700, Pavir.5NG526100, Pavir.5NG527100, Pavir.5NG527500, Pavir.5NG527600, Pavir.5NG527700, Pavir.5NG528200, Pavir.5NG529700, Pavir.5NG531600, Pavir.5NG532300, Pavir.5NG532600, Pavir.5NG533300, Pavir.5NG534400, Pavir.5NG534800, Pavir.5NG535000,
Pavir.5NG535300, Pavir.5NG535400, Pavir.5NG535600, Pavir.5NG536000, Pavir.5NG536200, Pavir.5NG537300, Pavir.5NG537900, Pavir.5NG538100, Pavir.5NG539500, Pavir.5NG540900, Pavir.5NG541000, Pavir.5NG541200, Pavir.5NG541500, Pavir.5NG541800, Pavir.5NG541900, Pavir.5NG542000, Pavir.5NG543400, Pavir.5NG545100, Pavir.5NG545500, Pavir.5NG546200, Pavir.5NG547000, Pavir.5NG547100, Pavir.5NG547200, Pavir.5NG547400, Pavir.5NG547800,
Pavir.5NG548400, Pavir.5NG548600, Pavir.5NG549500, Pavir.5NG549900, Pavir.5NG553300, Pavir.5NG554000, Pavir.5NG554100, Pavir.5NG554400, Pavir.5NG554500, Pavir.5NG554600, Pavir.5NG555300, Pavir.5NG556300, Pavir.5NG557000, Pavir.5NG557900, Pavir.5NG558300, Pavir.5NG559000, Pavir.5NG559300, Pavir.5NG559700, Pavir.5NG560600, Pavir.5NG561100, Pavir.5NG561300, Pavir.5NG561800, Pavir.5NG563800, Pavir.5NG564300, Pavir.5NG564700,
Pavir.5NG565500, Pavir.5NG566100, Pavir.5NG568400, Pavir.5NG569700, Pavir.5NG570400, Pavir.5NG570600, Pavir.5NG571800, Pavir.5NG572200, Pavir.5NG572300, Pavir.5NG572600, Pavir.5NG573500, Pavir.5NG573700, Pavir.5NG573800, Pavir.5NG574200, Pavir.5NG574500, Pavir.5NG575900, Pavir.5NG576800, Pavir.5NG577600, Pavir.5NG578000, Pavir.5NG578100, Pavir.5NG579400, Pavir.5NG581700, Pavir.5NG581900, Pavir.5NG582200, Pavir.5NG582800,
Pavir.5NG583300, Pavir.5NG583500, Pavir.5NG586100, Pavir.5NG586600, Pavir.5NG586800, Pavir.5NG586900, Pavir.5NG587200, Pavir.5NG587800, Pavir.5NG588900, Pavir.5NG589200, Pavir.5NG589600, Pavir.5NG590800, Pavir.5NG591100, Pavir.5NG591400, Pavir.5NG594600, Pavir.5NG595000, Pavir.5NG595600, Pavir.5NG595800, Pavir.5NG595900, Pavir.5NG596100, Pavir.5NG596600, Pavir.5NG597900, Pavir.5NG598600, Pavir.5NG598800, Pavir.5NG599000,
Pavir.5NG599600, Pavir.5NG600000, Pavir.5NG600300, Pavir.5NG600400, Pavir.5NG600500, Pavir.5NG600600, Pavir.5NG600700, Pavir.5NG600900, Pavir.5NG601600, Pavir.5NG603200, Pavir.5NG604100, Pavir.5NG604300, Pavir.5NG605200, Pavir.5NG606400, Pavir.5NG606700, Pavir.5NG607400, Pavir.5NG607700, Pavir.5NG608800, Pavir.5NG611400, Pavir.5NG612000, Pavir.5NG612300, Pavir.5NG612500, Pavir.5NG612700, Pavir.5NG612800, Pavir.5NG612900,
Pavir.5NG613000, Pavir.5NG613900, Pavir.5NG615300, Pavir.5NG615700, Pavir.5NG616100, Pavir.5NG617000, Pavir.5NG617100, Pavir.5NG618700, Pavir.5NG618900, Pavir.5NG619700, Pavir.5NG619900, Pavir.5NG620300, Pavir.5NG620500, Pavir.5NG620800, Pavir.5NG621300, Pavir.5NG621500, Pavir.5NG622300, Pavir.5NG622400, Pavir.5NG623100, Pavir.5NG624300, Pavir.5NG625000, Pavir.5NG625100, Pavir.5NG626800, Pavir.5NG627100, Pavir.5NG628400,
Pavir.5NG628900, Pavir.5NG630300, Pavir.5NG630900, Pavir.5NG632000, Pavir.5NG632300, Pavir.5NG633100, Pavir.5NG633400, Pavir.5NG634300, Pavir.5NG634500, Pavir.5NG636000, Pavir.5NG637600, Pavir.5NG638100, Pavir.5NG638500, Pavir.5NG639100, Pavir.5NG639200, Pavir.5NG640000, Pavir.5NG640200, Pavir.5NG640400, Pavir.5NG641300, Pavir.5NG641500, Pavir.5NG642200, Pavir.5NG642400, Pavir.5NG642500, Pavir.5NG643000, Pavir.5NG643100,
Pavir.5NG643500, Pavir.5NG643800, Pavir.5NG644200, Pavir.5NG644800, Pavir.5NG645000, Pavir.5NG645500, Pavir.5NG646100, Pavir.5NG646300, Pavir.5NG646400, Pavir.5NG646700, Pavir.5NG647200, Pavir.5NG647300, Pavir.5NG648200, Pavir.5NG648800, Pavir.6KG000300, Pavir.6KG000800, Pavir.6KG001600, Pavir.6KG001700, Pavir.6KG003500, Pavir.6KG004900, Pavir.6KG006400, Pavir.6KG006500, Pavir.6KG007000, Pavir.6KG007400, Pavir.6KG009000,
Pavir.6KG009600, Pavir.6KG009800, Pavir.6KG010500, Pavir.6KG011200, Pavir.6KG011800, Pavir.6KG011900, Pavir.6KG012100, Pavir.6KG012700, Pavir.6KG012800, Pavir.6KG013200, Pavir.6KG013600, Pavir.6KG013800, Pavir.6KG015100, Pavir.6KG015300, Pavir.6KG015400, Pavir.6KG016300, Pavir.6KG016600, Pavir.6KG017000, Pavir.6KG019300, Pavir.6KG019400, Pavir.6KG019600, Pavir.6KG021900, Pavir.6KG022200, Pavir.6KG022300, Pavir.6KG023200,
Pavir.6KG023300, Pavir.6KG023500, Pavir.6KG023900, Pavir.6KG024400, Pavir.6KG024600, Pavir.6KG024800, Pavir.6KG025000, Pavir.6KG025900, Pavir.6KG027400, Pavir.6KG028700, Pavir.6KG029700, Pavir.6KG030000, Pavir.6KG030600, Pavir.6KG030700, Pavir.6KG031800, Pavir.6KG032500, Pavir.6KG033200, Pavir.6KG033700, Pavir.6KG035900, Pavir.6KG036200, Pavir.6KG036400, Pavir.6KG036500, Pavir.6KG036700, Pavir.6KG037000, Pavir.6KG037800,
Pavir.6KG037900, Pavir.6KG039500, Pavir.6KG039600, Pavir.6KG040800, Pavir.6KG042100, Pavir.6KG042300, Pavir.6KG043800, Pavir.6KG045200, Pavir.6KG046600, Pavir.6KG047700, Pavir.6KG048200, Pavir.6KG048700, Pavir.6KG050400, Pavir.6KG050800, Pavir.6KG051000, Pavir.6KG052700, Pavir.6KG052800, Pavir.6KG053100, Pavir.6KG054100, Pavir.6KG054600, Pavir.6KG055500, Pavir.6KG055600, Pavir.6KG055700, Pavir.6KG056300, Pavir.6KG057700,
Pavir.6KG057900, Pavir.6KG059000, Pavir.6KG059300, Pavir.6KG059700, Pavir.6KG060000, Pavir.6KG060800, Pavir.6KG061500, Pavir.6KG062100, Pavir.6KG062500, Pavir.6KG062800, Pavir.6KG062900, Pavir.6KG063100, Pavir.6KG065200, Pavir.6KG065400, Pavir.6KG067100, Pavir.6KG067300, Pavir.6KG067600, Pavir.6KG067800, Pavir.6KG067900, Pavir.6KG069500, Pavir.6KG070800, Pavir.6KG071100, Pavir.6KG073300, Pavir.6KG073400, Pavir.6KG073700,
Pavir.6KG074700, Pavir.6KG075600, Pavir.6KG076100, Pavir.6KG077300, Pavir.6KG077800, Pavir.6KG078200, Pavir.6KG079100, Pavir.6KG079900, Pavir.6KG082900, Pavir.6KG083000, Pavir.6KG084300, Pavir.6KG084400, Pavir.6KG086300, Pavir.6KG086400, Pavir.6KG087100, Pavir.6KG087700, Pavir.6KG087800, Pavir.6KG088600, Pavir.6KG088800, Pavir.6KG089300, Pavir.6KG089500, Pavir.6KG090400, Pavir.6KG092300, Pavir.6KG092600, Pavir.6KG093500,
Pavir.6KG093600, Pavir.6KG093900, Pavir.6KG094800, Pavir.6KG095000, Pavir.6KG096200, Pavir.6KG096400, Pavir.6KG096600, Pavir.6KG096800, Pavir.6KG097600, Pavir.6KG098700, Pavir.6KG098900, Pavir.6KG099100, Pavir.6KG099300, Pavir.6KG099600, Pavir.6KG100100, Pavir.6KG100200, Pavir.6KG100300, Pavir.6KG102800, Pavir.6KG104100, Pavir.6KG105200, Pavir.6KG105900, Pavir.6KG106700, Pavir.6KG108000, Pavir.6KG108100, Pavir.6KG108400,
Pavir.6KG108500, Pavir.6KG108600, Pavir.6KG108700, Pavir.6KG108900, Pavir.6KG109500, Pavir.6KG109800, Pavir.6KG109900, Pavir.6KG113000, Pavir.6KG113500, Pavir.6KG115100, Pavir.6KG115300, Pavir.6KG115800, Pavir.6KG117000, Pavir.6KG117800, Pavir.6KG118000, Pavir.6KG118600, Pavir.6KG119000, Pavir.6KG121300, Pavir.6KG121700, Pavir.6KG122600, Pavir.6KG124300, Pavir.6KG125300, Pavir.6KG126000, Pavir.6KG127100, Pavir.6KG127300,
Pavir.6KG127400, Pavir.6KG127500, Pavir.6KG128100, Pavir.6KG129200, Pavir.6KG130100, Pavir.6KG130600, Pavir.6KG131300, Pavir.6KG131700, Pavir.6KG131800, Pavir.6KG133200, Pavir.6KG133700, Pavir.6KG135800, Pavir.6KG136600, Pavir.6KG137800, Pavir.6KG138100, Pavir.6KG138800, Pavir.6KG139600, Pavir.6KG140500, Pavir.6KG141000, Pavir.6KG141100, Pavir.6KG142600, Pavir.6KG142700, Pavir.6KG143800, Pavir.6KG144200, Pavir.6KG144700,
Pavir.6KG144800, Pavir.6KG145200, Pavir.6KG145500, Pavir.6KG147000, Pavir.6KG149000, Pavir.6KG149100, Pavir.6KG149500, Pavir.6KG150800, Pavir.6KG151400, Pavir.6KG153500, Pavir.6KG154200, Pavir.6KG154300, Pavir.6KG155200, Pavir.6KG155500, Pavir.6KG156600, Pavir.6KG157400, Pavir.6KG159700, Pavir.6KG159800, Pavir.6KG160100, Pavir.6KG161400, Pavir.6KG161600, Pavir.6KG161900, Pavir.6KG162000, Pavir.6KG162100, Pavir.6KG163300,
Pavir.6KG163600, Pavir.6KG163900, Pavir.6KG164300, Pavir.6KG164400, Pavir.6KG164500, Pavir.6KG165100, Pavir.6KG167000, Pavir.6KG167200, Pavir.6KG167400, Pavir.6KG168100, Pavir.6KG168500, Pavir.6KG168700, Pavir.6KG168900, Pavir.6KG169000, Pavir.6KG169500, Pavir.6KG169600, Pavir.6KG170000, Pavir.6KG170800, Pavir.6KG170900, Pavir.6KG172400, Pavir.6KG172500, Pavir.6KG173000, Pavir.6KG174500, Pavir.6KG175000, Pavir.6KG175100,
Pavir.6KG175800, Pavir.6KG176500, Pavir.6KG176900, Pavir.6KG177500, Pavir.6KG177600, Pavir.6KG178200, Pavir.6KG178400, Pavir.6KG179500, Pavir.6KG179700, Pavir.6KG180200, Pavir.6KG181000, Pavir.6KG181100, Pavir.6KG181200, Pavir.6KG182500, Pavir.6KG182900, Pavir.6KG183100, Pavir.6KG183200, Pavir.6KG183300, Pavir.6KG183500, Pavir.6KG183600, Pavir.6KG183800, Pavir.6KG183900, Pavir.6KG184100, Pavir.6KG185200, Pavir.6KG186700,
Pavir.6KG187300, Pavir.6KG189100, Pavir.6KG189600, Pavir.6KG189900, Pavir.6KG191300, Pavir.6KG191400, Pavir.6KG191500, Pavir.6KG191600, Pavir.6KG192100, Pavir.6KG195000, Pavir.6KG196600, Pavir.6KG197100, Pavir.6KG197300, Pavir.6KG197900, Pavir.6KG198200, Pavir.6KG199800, Pavir.6KG200400, Pavir.6KG200600, Pavir.6KG200700, Pavir.6KG201300, Pavir.6KG202900, Pavir.6KG203500, Pavir.6KG204600, Pavir.6KG205000, Pavir.6KG205500,
Pavir.6KG206600, Pavir.6KG206900, Pavir.6KG207600, Pavir.6KG209600, Pavir.6KG209800, Pavir.6KG210500, Pavir.6KG210600, Pavir.6KG211600, Pavir.6KG212000, Pavir.6KG212100, Pavir.6KG213200, Pavir.6KG214900, Pavir.6KG215700, Pavir.6KG216000, Pavir.6KG217000, Pavir.6KG217600, Pavir.6KG217800, Pavir.6KG218100, Pavir.6KG219500, Pavir.6KG220000, Pavir.6KG220300, Pavir.6KG220500, Pavir.6KG220900, Pavir.6KG221100, Pavir.6KG222300,
Pavir.6KG225500, Pavir.6KG225800, Pavir.6KG226000, Pavir.6KG226600, Pavir.6KG229200, Pavir.6KG229500, Pavir.6KG229900, Pavir.6KG230500, Pavir.6KG230600, Pavir.6KG230800, Pavir.6KG231100, Pavir.6KG231200, Pavir.6KG231700, Pavir.6KG232600, Pavir.6KG233900, Pavir.6KG234000, Pavir.6KG234400, Pavir.6KG234800, Pavir.6KG235000, Pavir.6KG236000, Pavir.6KG236200, Pavir.6KG237200, Pavir.6KG237400, Pavir.6KG237500, Pavir.6KG237800,
Pavir.6KG237900, Pavir.6KG238500, Pavir.6KG239600, Pavir.6KG240200, Pavir.6KG240400, Pavir.6KG240500, Pavir.6KG240600, Pavir.6KG240800, Pavir.6KG241200, Pavir.6KG242200, Pavir.6KG243400, Pavir.6KG244400, Pavir.6KG245600, Pavir.6KG246300, Pavir.6KG246600, Pavir.6KG247800, Pavir.6KG248200, Pavir.6KG249500, Pavir.6KG250300, Pavir.6KG251200, Pavir.6KG252000, Pavir.6KG252900, Pavir.6KG253000, Pavir.6KG253100, Pavir.6KG253200,
Pavir.6KG254000, Pavir.6KG254700, Pavir.6KG255600, Pavir.6KG256100, Pavir.6KG256300, Pavir.6KG256400, Pavir.6KG256600, Pavir.6KG258600, Pavir.6KG259100, Pavir.6KG260900, Pavir.6KG261000, Pavir.6KG261200, Pavir.6KG261600, Pavir.6KG261800, Pavir.6KG261900, Pavir.6KG262300, Pavir.6KG262400, Pavir.6KG263100, Pavir.6KG263600, Pavir.6KG265800, Pavir.6KG266600, Pavir.6KG266800, Pavir.6KG268700, Pavir.6KG269500, Pavir.6KG269600,
Pavir.6KG269900, Pavir.6KG270100, Pavir.6KG270800, Pavir.6KG271300, Pavir.6KG272100, Pavir.6KG272300, Pavir.6KG272400, Pavir.6KG272500, Pavir.6KG272700, Pavir.6KG273100, Pavir.6KG273400, Pavir.6KG274200, Pavir.6KG274500, Pavir.6KG274600, Pavir.6KG274700, Pavir.6KG275300, Pavir.6KG275600, Pavir.6KG276700, Pavir.6KG277000, Pavir.6KG280100, Pavir.6KG280500, Pavir.6KG280900, Pavir.6KG281300, Pavir.6KG281400, Pavir.6KG281800,
Pavir.6KG282100, Pavir.6KG282700, Pavir.6KG283500, Pavir.6KG285100, Pavir.6KG285200, Pavir.6KG285700, Pavir.6KG285900, Pavir.6KG286200, Pavir.6KG286600, Pavir.6KG286800, Pavir.6KG287200, Pavir.6KG287300, Pavir.6KG288800, Pavir.6KG289000, Pavir.6KG290400, Pavir.6KG291300, Pavir.6KG291500, Pavir.6KG291900, Pavir.6KG292400, Pavir.6KG292800, Pavir.6KG293000, Pavir.6KG293900, Pavir.6KG294600, Pavir.6KG294700, Pavir.6KG294900,
Pavir.6KG295100, Pavir.6KG295300, Pavir.6KG296100, Pavir.6KG296400, Pavir.6KG297800, Pavir.6KG298600, Pavir.6KG300000, Pavir.6KG300300, Pavir.6KG302000, Pavir.6KG302200, Pavir.6KG304000, Pavir.6KG304600, Pavir.6KG304700, Pavir.6KG305000, Pavir.6KG305500, Pavir.6KG306500, Pavir.6KG306600, Pavir.6KG307000, Pavir.6KG307200, Pavir.6KG307600, Pavir.6KG308000, Pavir.6KG308200, Pavir.6KG308500, Pavir.6KG309100, Pavir.6KG309600,
Pavir.6KG310200, Pavir.6KG311600, Pavir.6KG313300, Pavir.6KG314000, Pavir.6KG315400, Pavir.6KG315500, Pavir.6KG315600, Pavir.6KG315800, Pavir.6KG316100, Pavir.6KG316200, Pavir.6KG316800, Pavir.6KG317000, Pavir.6KG319100, Pavir.6KG319300, Pavir.6KG319500, Pavir.6KG319700, Pavir.6KG320100, Pavir.6KG321000, Pavir.6KG321300, Pavir.6KG321700, Pavir.6KG322100, Pavir.6KG322900, Pavir.6KG323500, Pavir.6KG323600, Pavir.6KG323900,
Pavir.6KG324600, Pavir.6KG325600, Pavir.6KG326200, Pavir.6KG327500, Pavir.6KG327800, Pavir.6KG328000, Pavir.6KG328600, Pavir.6KG328700, Pavir.6KG331200, Pavir.6KG331300, Pavir.6KG332800, Pavir.6KG333300, Pavir.6KG334200, Pavir.6KG335300, Pavir.6KG335800, Pavir.6KG335900, Pavir.6KG337000, Pavir.6KG337700, Pavir.6KG337800, Pavir.6KG338900, Pavir.6KG339500, Pavir.6KG339600, Pavir.6KG340000, Pavir.6KG340200, Pavir.6KG342000,
Pavir.6KG342200, Pavir.6KG342600, Pavir.6KG342800, Pavir.6KG343100, Pavir.6KG343200, Pavir.6KG343600, Pavir.6KG343800, Pavir.6KG344700, Pavir.6KG345500, Pavir.6KG345600, Pavir.6KG345800, Pavir.6KG347800, Pavir.6KG350400, Pavir.6KG351700, Pavir.6KG353700, Pavir.6KG354300, Pavir.6KG355000, Pavir.6KG355400, Pavir.6KG356200, Pavir.6KG356300, Pavir.6KG357800, Pavir.6KG358300, Pavir.6KG358700, Pavir.6KG359000, Pavir.6KG361800,
Pavir.6KG362100, Pavir.6KG362300, Pavir.6KG362500, Pavir.6KG362700, Pavir.6KG363200, Pavir.6KG363600, Pavir.6KG363700, Pavir.6KG364100, Pavir.6KG364800, Pavir.6KG367800, Pavir.6KG367900, Pavir.6KG368100, Pavir.6KG368400, Pavir.6KG368800, Pavir.6KG368900, Pavir.6KG369400, Pavir.6KG369900, Pavir.6KG370400, Pavir.6KG371400, Pavir.6KG372400, Pavir.6KG372800, Pavir.6KG372900, Pavir.6KG373300, Pavir.6KG373400, Pavir.6KG373500,
Pavir.6KG374100, Pavir.6KG374900, Pavir.6KG375000, Pavir.6KG375500, Pavir.6KG375700, Pavir.6KG376000, Pavir.6KG376400, Pavir.6KG376700, Pavir.6KG377400, Pavir.6KG377500, Pavir.6KG378100, Pavir.6KG378200, Pavir.6KG379300, Pavir.6KG379500, Pavir.6KG380600, Pavir.6KG381200, Pavir.6KG382000, Pavir.6KG382200, Pavir.6KG383400, Pavir.6KG384600, Pavir.6KG385500, Pavir.6KG385600, Pavir.6KG386000, Pavir.6KG386700, Pavir.6KG386900,
Pavir.6KG387100, Pavir.6KG387400, Pavir.6KG388400, Pavir.6KG388900, Pavir.6KG389400, Pavir.6KG389600, Pavir.6KG390800, Pavir.6KG391200, Pavir.6KG392500, Pavir.6KG392700, Pavir.6KG394300, Pavir.6KG394800, Pavir.6KG396300, Pavir.6KG396900, Pavir.6KG397200, Pavir.6KG397300, Pavir.6KG398100, Pavir.6KG398700, Pavir.6KG399000, Pavir.6KG399600, Pavir.6KG401900, Pavir.6KG402000, Pavir.6KG404500, Pavir.6KG404900, Pavir.6KG405500,
Pavir.6KG406100, Pavir.6KG408100, Pavir.6KG409000, Pavir.6KG409200, Pavir.6KG409500, Pavir.6KG410400, Pavir.6KG410500, Pavir.6KG410600, Pavir.6KG410800, Pavir.6KG410900, Pavir.6KG412500, Pavir.6KG412800, Pavir.6KG413000, Pavir.6KG413100, Pavir.6KG413500, Pavir.6KG414000, Pavir.6KG414200, Pavir.6KG415100, Pavir.6KG415200, Pavir.6KG416200, Pavir.6KG416700, Pavir.6KG417600, Pavir.6NG000200, Pavir.6NG000300, Pavir.6NG000600,
Pavir.6NG001000, Pavir.6NG001400, Pavir.6NG001700, Pavir.6NG001800, Pavir.6NG001900, Pavir.6NG003100, Pavir.6NG003700, Pavir.6NG003800, Pavir.6NG004000, Pavir.6NG004400, Pavir.6NG004800, Pavir.6NG005200, Pavir.6NG007400, Pavir.6NG007500, Pavir.6NG007600, Pavir.6NG008200, Pavir.6NG008800, Pavir.6NG008900, Pavir.6NG009400, Pavir.6NG009600, Pavir.6NG010300, Pavir.6NG011200, Pavir.6NG011800, Pavir.6NG012000, Pavir.6NG012100,
Pavir.6NG012500, Pavir.6NG012700, Pavir.6NG014800, Pavir.6NG016900, Pavir.6NG017400, Pavir.6NG017500, Pavir.6NG017900, Pavir.6NG018300, Pavir.6NG018500, Pavir.6NG018900, Pavir.6NG020600, Pavir.6NG020800, Pavir.6NG021000, Pavir.6NG021900, Pavir.6NG022900, Pavir.6NG023400, Pavir.6NG024300, Pavir.6NG026100, Pavir.6NG026300, Pavir.6NG027500, Pavir.6NG027600, Pavir.6NG027700, Pavir.6NG028400, Pavir.6NG028700, Pavir.6NG029600,
Pavir.6NG030000, Pavir.6NG030200, Pavir.6NG030400, Pavir.6NG031700, Pavir.6NG034200, Pavir.6NG035400, Pavir.6NG038900, Pavir.6NG039700, Pavir.6NG040600, Pavir.6NG041800, Pavir.6NG042400, Pavir.6NG042500, Pavir.6NG044300, Pavir.6NG045000, Pavir.6NG045300, Pavir.6NG045400, Pavir.6NG045800, Pavir.6NG046300, Pavir.6NG047700, Pavir.6NG049400, Pavir.6NG049600, Pavir.6NG050400, Pavir.6NG050700, Pavir.6NG050800, Pavir.6NG051500
